# Purine metabolism - Evansella cellulosilytica
KEGG pathway bco00230
Organism: Evansella cellulosilytica (Prokaryotes > Bacteria > Bacilli > Evansella)
Derived from the reference map by orthology, which does not show that the pathway is active here.
Class: Metabolism > Nucleotide metabolism

De novo purine biosynthesis, PRPP + glutamine => IMP (module M00048, complete in this genome):
1) 5-Phospho-alpha-D-ribose 1-diphosphate + L-Glutamine => 5-Phosphoribosylamine. 5-Phosphoribosylamine + Diphosphate + L-Glutamate <=> L-Glutamine + 5-Phospho-alpha-D-ribose 1-diphosphate + H2O (R01072, EC 2.4.2.14). Catalysed by amidophosphoribosyltransferase: Bcell_0420.
2) 5-Phosphoribosylamine => 5'-Phosphoribosylglycinamide. ATP + 5-Phosphoribosylamine + Glycine <=> ADP + Orthophosphate + 5'-Phosphoribosylglycinamide (R04144, EC 6.3.4.13). Catalysed by phosphoribosylamine---glycine ligase: Bcell_0424.
3) 5'-Phosphoribosylglycinamide => 5'-Phosphoribosyl-N-formylglycinamide. 10-Formyltetrahydrofolate + 5'-Phosphoribosylglycinamide <=> Tetrahydrofolate + 5'-Phosphoribosyl-N-formylglycinamide (R04325, EC 2.1.2.2). Catalysed by phosphoribosylglycinamide formyltransferase 1: Bcell_0422.
4) 5'-Phosphoribosyl-N-formylglycinamide => 2-(Formamido)-N1-(5'-phosphoribosyl)acetamidine. ATP + 5'-Phosphoribosyl-N-formylglycinamide + L-Glutamine + H2O <=> ADP + Orthophosphate + 2-(Formamido)-N1-(5'-phosphoribosyl)acetamidine + L-Glutamate (R04463, EC 6.3.5.3). Catalysed by phosphoribosylformylglycinamidine synthase subunit PurS: Bcell_0417; phosphoribosylformylglycinamidine synthase subunit PurQ / glutaminase: Bcell_0418; phosphoribosylformylglycinamidine synthase subunit PurL: Bcell_0419.
5) 2-(Formamido)-N1-(5'-phosphoribosyl)acetamidine => Aminoimidazole ribotide. ATP + 2-(Formamido)-N1-(5'-phosphoribosyl)acetamidine <=> ADP + Orthophosphate + Aminoimidazole ribotide (R04208, EC 6.3.3.1). Catalysed by phosphoribosylformylglycinamidine cyclo-ligase: Bcell_0421.
6) Aminoimidazole ribotide => 5-Carboxyamino-1-(5-phospho-D-ribosyl)imidazole. ATP + Aminoimidazole ribotide + HCO3- <=> ADP + Orthophosphate + 5-Carboxyamino-1-(5-phospho-D-ribosyl)imidazole (R07404, EC 6.3.4.18). Catalysed by 5-(carboxyamino)imidazole ribonucleotide synthase: Bcell_0414.
7) 5-Carboxyamino-1-(5-phospho-D-ribosyl)imidazole <=> 1-(5-Phospho-D-ribosyl)-5-amino-4-imidazolecarboxylate (R07405, EC 5.4.99.18). Catalysed by 5-(carboxyamino)imidazole ribonucleotide mutase: Bcell_0413.
8) 1-(5-Phospho-D-ribosyl)-5-amino-4-imidazolecarboxylate <=> 1-(5'-Phosphoribosyl)-5-amino-4-(N-succinocarboxamide)-imidazole. ATP + 1-(5-Phospho-D-ribosyl)-5-amino-4-imidazolecarboxylate + L-Aspartate <=> ADP + Orthophosphate + 1-(5'-Phosphoribosyl)-5-amino-4-(N-succinocarboxamide)-imidazole (R04591, EC 6.3.2.6). Catalysed by phosphoribosylaminoimidazole-succinocarboxamide synthase: Bcell_0416.
9) 1-(5'-Phosphoribosyl)-5-amino-4-(N-succinocarboxamide)-imidazole <=> 1-(5'-Phosphoribosyl)-5-amino-4-imidazolecarboxamide. 1-(5'-Phosphoribosyl)-5-amino-4-(N-succinocarboxamide)-imidazole <=> Fumarate + 1-(5'-Phosphoribosyl)-5-amino-4-imidazolecarboxamide (R04559, EC 4.3.2.2). Catalysed by adenylosuccinate lyase: Bcell_0415.
10) 1-(5'-Phosphoribosyl)-5-amino-4-imidazolecarboxamide => 1-(5'-Phosphoribosyl)-5-formamido-4-imidazolecarboxamide. 10-Formyltetrahydrofolate + 1-(5'-Phosphoribosyl)-5-amino-4-imidazolecarboxamide <=> Tetrahydrofolate + 1-(5'-Phosphoribosyl)-5-formamido-4-imidazolecarboxamide (R04560, EC 2.1.2.3). Catalysed by phosphoribosylaminoimidazolecarboxamide formyltransferase / IMP cyclohydrolase: Bcell_0423.
11) 1-(5'-Phosphoribosyl)-5-formamido-4-imidazolecarboxamide <=> IMP. IMP + H2O <=> 1-(5'-Phosphoribosyl)-5-formamido-4-imidazolecarboxamide (R01127, EC 3.5.4.10). Catalysed by phosphoribosylaminoimidazolecarboxamide formyltransferase / IMP cyclohydrolase: Bcell_0423.

Guanine ribonucleotide biosynthesis, IMP => GDP,GTP (module M00050, complete in this genome):
1) IMP => Xanthosine 5'-phosphate. IMP + NAD+ + H2O <=> Xanthosine 5'-phosphate + NADH + H+ (R01130, EC 1.1.1.205). Catalysed by IMP dehydrogenase: Bcell_0011.
2) Xanthosine 5'-phosphate => GMP. ATP + Xanthosine 5'-phosphate + Ammonia <=> AMP + Diphosphate + GMP (R01230, EC 6.3.5.2). Catalysed by GMP synthase (glutamine-hydrolysing): Bcell_0403. Alternatively: ATP + Xanthosine 5'-phosphate + L-Glutamine + H2O <=> AMP + Diphosphate + GMP + L-Glutamate (R01231, EC 6.3.5.2). Catalysed by GMP synthase (glutamine-hydrolysing): Bcell_0403.
3) GMP <=> GDP. ATP + GMP <=> ADP + GDP (R00332, EC 2.7.4.8). Catalysed by guanylate kinase: Bcell_2557, Bcell_3758.
4) GDP <=> GTP. ATP + GDP <=> ADP + GTP (R00330, EC 2.7.4.6). Catalysed by nucleoside-diphosphate kinase: Bcell_1871.

Adenine ribonucleotide biosynthesis, IMP => ADP,ATP (module M00049, complete in this genome):
1) IMP => N6-(1,2-Dicarboxyethyl)-AMP. GTP + IMP + L-Aspartate <=> GDP + Orthophosphate + N6-(1,2-Dicarboxyethyl)-AMP (R01135, EC 6.3.4.4). Catalysed by adenylosuccinate synthase: Bcell_4308.
2) N6-(1,2-Dicarboxyethyl)-AMP => AMP. N6-(1,2-Dicarboxyethyl)-AMP <=> Fumarate + AMP (R01083, EC 4.3.2.2). Catalysed by adenylosuccinate lyase: Bcell_0415.
3) AMP <=> ADP. ATP + AMP <=> 2 ADP (R00127, EC 2.7.4.3). Catalysed by adenylate kinase: Bcell_0143.
4) ADP <=> ATP. ATP + NDP <=> ADP + Nucleoside triphosphate (R00331, EC 2.7.4.6). Catalysed by nucleoside-diphosphate kinase: Bcell_1871.

Deoxyribonucleotide biosynthesis, ADP/GDP/CDP/UDP => dATP/dGTP/dCTP/dUTP (module M00053, complete in this genome):
1) ADP => dADP. dADP + Thioredoxin disulfide + H2O <=> Thioredoxin + ADP (R02017, EC 1.17.4.1). Catalysed by ribonucleoside-diphosphate reductase alpha chain: Bcell_4191, Bcell_1691; ribonucleoside-diphosphate reductase beta chain: Bcell_4190.
2) dADP <=> dATP. ATP + dADP <=> ADP + dATP (R01137, EC 2.7.4.6). Catalysed by nucleoside-diphosphate kinase: Bcell_1871.
3) New starting compound: GDP => dGDP. dGDP + Thioredoxin disulfide + H2O <=> GDP + Thioredoxin (R02019, EC 1.17.4.1). Catalysed by ribonucleoside-diphosphate reductase alpha chain: Bcell_4191, Bcell_1691; ribonucleoside-diphosphate reductase beta chain: Bcell_4190.
4) dGDP <=> dGTP. ATP + dGDP <=> ADP + dGTP (R01857, EC 2.7.4.6). Catalysed by nucleoside-diphosphate kinase: Bcell_1871.
5) New starting compound: CDP => dCDP. dCDP + Thioredoxin disulfide + H2O <=> Thioredoxin + CDP (R02024, EC 1.17.4.1). Catalysed by ribonucleoside-diphosphate reductase alpha chain: Bcell_4191, Bcell_1691; ribonucleoside-diphosphate reductase beta chain: Bcell_4190.
6) dCDP => dCTP. ATP + dCDP <=> ADP + dCTP (R02326, EC 2.7.4.6). Catalysed by nucleoside-diphosphate kinase: Bcell_1871.
7) New starting compound: UDP => dUDP. dUDP + Thioredoxin disulfide + H2O <=> Thioredoxin + UDP (R02018, EC 1.17.4.1). Catalysed by ribonucleoside-diphosphate reductase alpha chain: Bcell_4191, Bcell_1691; ribonucleoside-diphosphate reductase beta chain: Bcell_4190.
8) dUDP => dUTP. ATP + dUDP <=> ADP + dUTP (R02331, EC 2.7.4.6). Catalysed by nucleoside-diphosphate kinase: Bcell_1871.

Adenine ribonucleotide degradation, AMP => Urate (module M00958, partly present):
1) AMP => IMP. Reaction R00181. No gene is listed for this step.
2) IMP => Inosine. IMP + H2O <=> Inosine + Orthophosphate (R01126, EC 3.1.3.5). Catalysed by 5'-nucleotidase: Bcell_3429.
3) From the substrate of step 1: AMP => Adenosine. AMP + H2O <=> Adenosine + Orthophosphate (R00183, EC 3.1.3.5). Catalysed by 5'-nucleotidase: Bcell_3429.
4) Adenosine => Inosine. Adenosine + H2O <=> Inosine + Ammonia (R01560, EC 3.5.4.4). Catalysed by purine-nucleoside/S-methyl-5'-thioadenosine phosphorylase / adenosine deaminase: Bcell_2200.
5) Inosine <=> Hypoxanthine. Inosine + Orthophosphate <=> Hypoxanthine + alpha-D-Ribose 1-phosphate (R01863, EC 2.4.2.1). Catalysed by purine-nucleoside phosphorylase: Bcell_1790, Bcell_1789; purine-nucleoside phosphorylase: Bcell_1552; purine-nucleoside/S-methyl-5'-thioadenosine phosphorylase / adenosine deaminase: Bcell_2200.
6) Hypoxanthine => Xanthine. Reaction R01768 or R01769. No gene is listed for this step.
7) Xanthine => Urate. Reaction R02103 or R02107. No gene is listed for this step.

Guanine ribonucleotide degradation, GMP => Urate (module M00959, partly present):
1) GMP => Guanosine. GMP + H2O <=> Guanosine + Orthophosphate (R01227, EC 3.1.3.5). Catalysed by 5'-nucleotidase: Bcell_3429.
2) Guanosine <=> Guanine. Guanosine + Orthophosphate <=> Guanine + alpha-D-Ribose 1-phosphate (R02147, EC 2.4.2.1). Catalysed by purine-nucleoside phosphorylase: Bcell_1790, Bcell_1789; purine-nucleoside phosphorylase: Bcell_1552; purine-nucleoside/S-methyl-5'-thioadenosine phosphorylase / adenosine deaminase: Bcell_2200.
3) Guanine => Xanthine. Reaction R01676. No gene is listed for this step.
4) Xanthine => Urate. Reaction R02103 or R02107. No gene is listed for this step.

Further reactions:
  (S)-Allantoin <=> Allantoate. (S)-Allantoin + H2O <=> Allantoate (R02425, EC 3.5.2.5). Catalysed by allantoinase: Bcell_3742.
  D-Ribose 5-phosphate => 5-Phospho-alpha-D-ribose 1-diphosphate. ATP + D-Ribose 5-phosphate <=> AMP + 5-Phospho-alpha-D-ribose 1-diphosphate (R01049, EC 2.7.6.1). Catalysed by ribose-phosphate pyrophosphokinase: Bcell_0050, Bcell_2295.
  1-(5'-Phosphoribosyl)-5-amino-4-imidazolecarboxamide <=> 5-Amino-4-imidazolecarboxyamide. 1-(5'-Phosphoribosyl)-5-amino-4-imidazolecarboxamide + Diphosphate <=> 5-Amino-4-imidazolecarboxyamide + 5-Phospho-alpha-D-ribose 1-diphosphate (R04378, EC 2.4.2.7). Catalysed by adenine phosphoribosyltransferase: Bcell_1507.
  Adenine => Hypoxanthine. Adenine + H2O <=> Hypoxanthine + Ammonia (R01244, EC 3.5.4.2). Catalysed by adenine deaminase: Bcell_0427, Bcell_2007.
  Hypoxanthine => IMP. IMP + Diphosphate <=> Hypoxanthine + 5-Phospho-alpha-D-ribose 1-diphosphate (R01132, EC 2.4.2.8). Catalysed by hypoxanthine phosphoribosyltransferase: Bcell_0069.
  Adenine <=> Deoxyadenosine. Deoxyadenosine + Orthophosphate <=> Adenine + 2-Deoxy-D-ribose 1-phosphate (R02557, EC 2.4.2.1). Catalysed by purine-nucleoside phosphorylase: Bcell_1790, Bcell_1789; purine-nucleoside phosphorylase: Bcell_1552.
  Deoxyadenosine => dAMP. ATP + Deoxyadenosine <=> ADP + dAMP (R02089, EC 2.7.1.76). Catalysed by deoxyadenosine/deoxycytidine kinase: Bcell_1938.
  dAMP <=> dADP. ATP + dAMP <=> ADP + dADP (R01547, EC 2.7.4.3). Catalysed by adenylate kinase: Bcell_0143.
  dAMP <=> Deoxyadenosine. dAMP + H2O <=> Deoxyadenosine + Orthophosphate (R02088, EC 3.1.3.5). Catalysed by 5'-nucleotidase: Bcell_3429.
  Deoxyinosine <=> Hypoxanthine. Deoxyinosine + Orthophosphate <=> Hypoxanthine + 2-Deoxy-D-ribose 1-phosphate (R02748, EC 2.4.2.1). Catalysed by purine-nucleoside phosphorylase: Bcell_1790, Bcell_1789; purine-nucleoside phosphorylase: Bcell_1552.
  AMP <=> Adenine. AMP + Diphosphate <=> Adenine + 5-Phospho-alpha-D-ribose 1-diphosphate (R00190, EC 2.4.2.7). Catalysed by adenine phosphoribosyltransferase: Bcell_1507.
  Adenosine <=> Adenine. Adenosine + Orthophosphate <=> Adenine + alpha-D-Ribose 1-phosphate (R01561, EC 2.4.2.1). Catalysed by purine-nucleoside phosphorylase: Bcell_1790, Bcell_1789; purine-nucleoside phosphorylase: Bcell_1552; purine-nucleoside/S-methyl-5'-thioadenosine phosphorylase / adenosine deaminase: Bcell_2200.
  Xanthine => Xanthosine 5'-phosphate. Xanthosine 5'-phosphate + Diphosphate <=> Xanthine + 5-Phospho-alpha-D-ribose 1-diphosphate (R02142, EC 2.4.2.8). Catalysed by hypoxanthine phosphoribosyltransferase: Bcell_0069.
  Xanthosine 5'-phosphate => Xanthosine. Xanthosine 5'-phosphate + H2O <=> Xanthosine + Orthophosphate (R02719, EC 3.1.3.5). Catalysed by 5'-nucleotidase: Bcell_3429.
  Xanthosine <=> Xanthine. Xanthosine + Orthophosphate <=> Xanthine + alpha-D-Ribose 1-phosphate (R02297, EC 2.4.2.1). Catalysed by purine-nucleoside phosphorylase: Bcell_1790, Bcell_1789; purine-nucleoside phosphorylase: Bcell_1552.
  (S)-Allantoin <=> (R)(-)-Allantoin (R03925, EC 5.1.99.3). Catalysed by allantoin racemase: Bcell_3746.
  Allantoate => (S)-Ureidoglycine. Allantoate + H2O <=> (S)-Ureidoglycine + Ammonia + CO2 (R02423, EC 3.5.3.9). Catalysed by allantoate deiminase: Bcell_3741.
  Oxamate => Oxalate + Ammonia. Oxamate + H2O <=> Oxalate + Ammonia (R11617, EC 3.5.1.126). Catalysed by oxamate amidohydrolase: Bcell_1242.
  ATP => dATP. ATP + Formate <=> dATP + CO2 + H2O (R11634, EC 1.1.98.6). Catalysed by ribonucleoside-triphosphate reductase (formate): Bcell_4189.
  GMP => IMP. IMP + Ammonia + NADP+ <=> GMP + NADPH + H+ (R01134, EC 1.7.1.7). Catalysed by GMP reductase: Bcell_2802.
  Guanine => GMP. GMP + Diphosphate <=> Guanine + 5-Phospho-alpha-D-ribose 1-diphosphate (R01229, EC 2.4.2.8). Catalysed by hypoxanthine phosphoribosyltransferase: Bcell_0069.
  dGTP => dGMP. dGTP + H2O <=> dGMP + Diphosphate (R01855, EC 3.6.1.-). Catalysed by XTP/dITP diphosphohydrolase: Bcell_3146.
  dGMP <=> Deoxyguanosine. dGMP + H2O <=> Deoxyguanosine + Orthophosphate (R01968, EC 3.1.3.5). Catalysed by 5'-nucleotidase: Bcell_3429.
  Deoxyguanosine <=> dGMP. ATP + Deoxyguanosine <=> ADP + dGMP (R01967, EC 2.7.1.113). Catalysed by deoxyguanosine kinase: Bcell_1939.
  dGMP <=> dGDP. ATP + dGMP <=> ADP + dGDP (R02090, EC 2.7.4.8). Catalysed by guanylate kinase: Bcell_2557, Bcell_3758.
  N6-Succino-2-amino-2'-deoxyadenylate => dZMP. N6-Succino-2-amino-2'-deoxyadenylate <=> dZMP + Fumarate (R12851, EC 4.3.2.2). Catalysed by adenylosuccinate lyase: Bcell_0415.
  dZMP => dZDP. dZMP + ATP <=> dZDP + ADP (R12852, EC 2.7.4.8). Catalysed by guanylate kinase: Bcell_2557, Bcell_3758.
  dZDP => dZTP. dZDP + ATP <=> dZTP + ADP (R12853, EC 2.7.4.6). Catalysed by nucleoside-diphosphate kinase: Bcell_1871.
  Deoxyguanosine <=> Guanine. Deoxyguanosine + Orthophosphate <=> Guanine + 2-Deoxy-D-ribose 1-phosphate (R01969, EC 2.4.2.1). Catalysed by purine-nucleoside phosphorylase: Bcell_1790, Bcell_1789; purine-nucleoside phosphorylase: Bcell_1552.
  GTP => Guanosine 3'-diphosphate 5'-triphosphate. ATP + GTP <=> AMP + Guanosine 3'-diphosphate 5'-triphosphate (R00429, EC 2.7.6.5). Catalysed by GTP diphosphokinase / guanosine-3',5'-bis(diphosphate) 3'-diphosphatase: Bcell_1508; GTP pyrophosphokinase: Bcell_2893.
  Guanosine 3'-diphosphate 5'-triphosphate <=> Guanosine 3',5'-bis(diphosphate). Guanosine 3'-diphosphate 5'-triphosphate + H2O <=> Guanosine 3',5'-bis(diphosphate) + Orthophosphate (R03409, EC 3.6.1.11, 3.6.1.40). Catalysed by exopolyphosphatase / guanosine-5'-triphosphate,3'-diphosphate pyrophosphatase: Bcell_1631.
  Guanosine 3',5'-bis(diphosphate) <=> GDP. Guanosine 3',5'-bis(diphosphate) + H2O <=> GDP + Diphosphate (R00336, EC 3.1.7.2). Catalysed by GTP diphosphokinase / guanosine-3',5'-bis(diphosphate) 3'-diphosphatase: Bcell_1508.
  GTP => dGTP. GTP + Formate <=> dGTP + CO2 + H2O (R11633, EC 1.1.98.6). Catalysed by ribonucleoside-triphosphate reductase (formate): Bcell_4189.
  ITP => IDP. ITP + H2O <=> IDP + Orthophosphate (R00719, EC 3.6.1.73). Catalysed by inosine/xanthosine triphosphatase: Bcell_3290.
  IDP <=> ITP. ATP + IDP <=> ADP + ITP (R00722, EC 2.7.4.6). Catalysed by nucleoside-diphosphate kinase: Bcell_1871.
  ITP => IMP. ITP + H2O <=> IMP + Diphosphate (R00720, EC 3.6.1.66). Catalysed by XTP/dITP diphosphohydrolase: Bcell_3146.
  ADP-ribose => D-Ribose 5-phosphate. ADP-ribose + H2O <=> AMP + D-Ribose 5-phosphate (R01054, EC 3.6.1.13, 3.6.1.-). Catalysed by ADP-ribose diphosphatase: Bcell_1782.
  alpha-D-Ribose 1-phosphate <=> D-Ribose 5-phosphate (R01057, EC 5.4.2.2, 5.4.2.7). Catalysed by phosphoglucomutase: Bcell_3661; phosphopentomutase: Bcell_1788.
  XTP => Xanthosine 5'-phosphate. XTP + H2O <=> Xanthosine 5'-phosphate + Diphosphate (R02720, EC 3.6.1.66). Catalysed by XTP/dITP diphosphohydrolase: Bcell_3146.
  dIDP <=> dITP. ATP + dIDP <=> ADP + dITP (R03530, EC 2.7.4.6). Catalysed by nucleoside-diphosphate kinase: Bcell_1871.
  dITP => 2'-Deoxyinosine 5'-phosphate. dITP + H2O <=> 2'-Deoxyinosine 5'-phosphate + Diphosphate (R03531, EC 3.6.1.66). Catalysed by XTP/dITP diphosphohydrolase: Bcell_3146.
  2',3'-Cyclic AMP => 3'-AMP. 2',3'-Cyclic AMP + H2O <=> 3'-AMP (R03537, EC 3.1.4.16). Catalysed by 2',3'-cyclic-nucleotide 2'-phosphodiesterase: Bcell_2427.
  2',3'-Cyclic GMP => Guanosine 3'-phosphate. 2',3'-Cyclic GMP + H2O <=> Guanosine 3'-phosphate (R05135, EC 3.1.4.16). Catalysed by 2',3'-cyclic-nucleotide 2'-phosphodiesterase: Bcell_2427.
  Sulfate => Adenylyl sulfate. ATP + Sulfate <=> Diphosphate + Adenylyl sulfate (R00529, EC 2.7.7.4). Catalysed by sulfate adenylyltransferase: Bcell_3353.
  Adenylyl sulfate => 3'-Phosphoadenylyl sulfate. ATP + Adenylyl sulfate <=> ADP + 3'-Phosphoadenylyl sulfate (R00509, EC 2.7.1.25). Catalysed by adenylylsulfate kinase: Bcell_3352.

Compounds on the reference map, across all species:
ATP; ADP; CO2; Ammonia; AMP; GDP; Glycine; DNA; GTP; RNA; Glyoxylate; 3'-Phosphoadenylyl sulfate; Adenosine 3',5'-bisphosphate; Sulfate; L-Glutamine; ITP; Urea; IDP; D-Ribose 5-phosphate; 5-Phospho-alpha-D-ribose 1-diphosphate; IMP; dATP; GMP; Adenine; Carbamoyl phosphate; dADP; Oxalate; Adenosine; Adenylyl sulfate; Guanine; Hypoxanthine; dGTP; HCO3-; Inosine; ADP-ribose; Deoxyguanosine; dAMP; dGDP; dGMP; Urate; Xanthine; Guanosine; Allantoate; Deoxyadenosine; 3',5'-Cyclic AMP; (S)-Ureidoglycolate; alpha-D-Ribose 1-phosphate; Xanthosine 5'-phosphate; XTP; Oxalureate; 3',5'-Cyclic GMP; Guanosine 3',5'-bis(diphosphate); P1,P4-Bis(5'-adenosyl)tetraphosphate; P1,P4-Bis(5'-guanosyl) tetraphosphate; dIDP; dITP; 3'-AMP; Oxamate; Xanthosine; (S)-Ureidoglycine; (R)(-)-Allantoin; (S)-Allantoin; 2',3'-Cyclic AMP; N-Formiminoglycine; 5-Phosphoribosylamine; Aminoimidazole ribotide; Adenosine tetraphosphate; Inosine 5'-tetraphosphate; N6-(1,2-Dicarboxyethyl)-AMP; 5'-Phosphoribosylglycinamide; 5-Amino-4-imidazolecarboxyamide; 5'-Phosphoribosyl-N-formylglycinamide; P1,P4-Bis(5'-xanthosyl) tetraphosphate; Guanosine 3'-diphosphate 5'-triphosphate; 2-(Formamido)-N1-(5'-phosphoribosyl)acetamidine; 1-(5'-Phosphoribosyl)-5-amino-4-imidazolecarboxamide; 1-(5'-Phosphoribosyl)-5-formamido-4-imidazolecarboxamide; 1-(5-Phospho-D-ribosyl)-5-amino-4-imidazolecarboxylate; 1-(5'-Phosphoribosyl)-5-amino-4-(N-succinocarboxamide)-imidazole; 5-Aminoimidazole; Deoxyinosine; Urate-3-ribonucleoside; 5-Ureido-4-imidazole carboxylate; 5-Amino-4-imidazole carboxylate; Acetyl adenylate; Guanosine 3'-phosphate; 2',3'-Cyclic GMP; Imidazolone; 2'-Deoxyinosine 5'-phosphate; P1,P3-Bis(5'-adenosyl) triphosphate; 5'-Benzoylphosphoadenosine; 5'-Butyrylphosphoinosine; 5-Hydroxyisourate; 5-Hydroxy-2-oxo-4-ureido-2,5-dihydro-1H-imidazole-5-carboxylate; 5-Carboxyamino-1-(5-phospho-D-ribosyl)imidazole; N6-Succino-2-amino-2'-deoxyadenylate; dZMP; dZDP; dZTP; 8-Hydroxyadenine; 2,8-Dihydroxyadenine

Modules complete in this genome:
  De novo purine biosynthesis, PRPP + glutamine => IMP (M00048)
  Adenine ribonucleotide biosynthesis, IMP => ADP,ATP (M00049)
  Guanine ribonucleotide biosynthesis, IMP => GDP,GTP (M00050)
  Deoxyribonucleotide biosynthesis, ADP/GDP/CDP/UDP => dATP/dGTP/dCTP/dUTP (M00053)
  PRPP biosynthesis, ribose-5P => PRPP (M00005)

Related pathways:
  Pentose phosphate pathway; Arginine biosynthesis; Alanine, aspartate and glutamate metabolism; Glycine, serine and threonine metabolism; Histidine metabolism; Glyoxylate and dicarboxylate metabolism; Thiamine metabolism; Riboflavin metabolism; Folate biosynthesis
